Organism: Lentzea xinjiangensis. Proteins placed by automatic annotation (unreviewed entries).

Sub-pathway: acetyl-CoA from acetate
Step 1 of 2: acetate kinase (EC 2.7.2.1). Genes: ackA (SAMN05216188_10747, A0A1H9KP50)
  acetate + ATP = acetyl phosphate + ADP [RHEA:11352]

Pathway: acetyl-CoA biosynthesis (metabolic intermediate biosynthesis) in Lentzea xinjiangensis.
